Glycerol degradation via glycerol kinase pathway in Melipona quadrifasciata

Class: Polyol metabolism. Proteins placed by automatic annotation (unreviewed entries).

Sub-pathway: sn-glycerol 3-phosphate from glycerol
Step 1 of 1: glycerol kinase (EC 2.7.1.30). Genes: WN51_04169 (A0A0M8ZSF9), WN51_02474 (A0A0M8ZXI2)
  glycerol + ATP = sn-glycerol 3-phosphate + ADP + H(+) [RHEA:21644]

Not placed at a step:
Other members. Genes: WN51_13557 (A0A0M9A124), WN51_06642 (A0A0M9ACB0), WN51_06641 (A0A0N0U7P6)
